# Cell cycle organisation > organellar DNA replication > single-stranded DNA (ssDNA) maintenance > ssDNA-binding protein (SSB)

Organism: Helianthus annuus
Source: MapMan bin assignment (PLAZA 5.0)

Genes assigned to this bin (3):
- HanXRQChr16g0502061
- HanXRQChr16g0507601
- HanXRQChr09g0249921

Identifier: 13.5.5.1
Parent bin: Cell cycle organisation > organellar DNA replication > single-stranded DNA (ssDNA) maintenance
